Protoporphyrin-IX biosynthesis in Hyaloperonospora arabidopsidis Emoy2

Class: Porphyrin-containing compound metabolism. Proteins placed by automatic annotation (unreviewed entries).

Sub-pathway: coproporphyrinogen-III from 5-aminolevulinate
Step 1 of 4: porphobilinogen synthase (EC 4.2.1.24). Genes: HpaG807700 (M4BMR3)
  2 5-aminolevulinate = porphobilinogen + 2 H2O + H(+) [RHEA:24064]
Step 2 of 4: hydroxymethylbilane synthase (EC 2.5.1.61). Genes: HpaG808269 (M4BPD0)
  4 porphobilinogen + H2O = hydroxymethylbilane + 4 NH4(+) [RHEA:13185]
Step 3 of 4: uroporphyrinogen-III synthase (EC 4.2.1.75). Genes: HpaG809637 (M4BT52)
  hydroxymethylbilane = uroporphyrinogen III + H2O [RHEA:18965]

Sub-pathway: protoporphyrin-IX from protoporphyrinogen-IX
Step 1 of 1: protoporphyrinogen oxidase (EC 1.3.3.4). Genes: HpaG807545 (M4BMA8)
  protoporphyrinogen IX + 3 O2 = protoporphyrin IX + 3 H2O2 [RHEA:25576]

Not placed at a step:
Other members. Genes: HpaG812635 (M4C0U3)
